2754045.3 (emmamglass/ProbioticsAndWomensHealth): Glucosinolate biosynthesis
Organism: Aeromicrobium phoceense
6 reactions and 1 gene.
The model file names no subsystems; reactions are grouped by the subsystem or pathway that their identifiers have in BiGG, VMH, KEGG or MetaCyc, so a group may be only a fragment of its pathway.
Identifiers like aer:AERYTH_11365 are KEGG genes, often of other species, which seem to stand in for this genome's matching genes.

1. 2-(2'-methylthio)ethylmalate hydroxymutase, EC 5.4.4.-
   2-(2'-Methylthio)ethylmalate <-> 3-(2'-Methylthio)ethylmalate  (cytosol)
   Genes: aer:AERYTH_11365

2. 2-(3'-methylthio)heptylmalate hydroxymutase, EC 5.4.4.-
   2-(7'-Methylthio)heptylmalate <-> 3-(7'-Methylthio)heptylmalate  (cytosol)
   Genes: aer:AERYTH_11365

3. 2-(3'-methylthio)butylmalate hydroxymutase, EC 5.4.4.-
   2-(4'-Methylthio)butylmalate <-> 3-(4'-Methylthio)butylmalate  (cytosol)
   Genes: aer:AERYTH_11365

4. 2-(3'-methylthio)pentylmalate hydroxymutase, EC 5.4.4.-
   2-(5'-Methylthio)pentylmalate <-> 3-(5'-Methylthio)pentylmalate  (cytosol)
   Genes: aer:AERYTH_11365

5. 2-(3'-methylthio)hexylmalate hydroxymutase, EC 5.4.4.-
   2-(6'-Methylthio)hexylmalate <-> 3-(6'-Methylthio)hexylmalate  (cytosol)
   Genes: aer:AERYTH_11365

6. 2-(3'-methylthio)propylmalate hydroxymutase, EC 5.4.4.-
   2-(3'-Methylthio)propylmalate <-> 3-(3'-Methylthio)propylmalate  (cytosol)
   Genes: aer:AERYTH_11365